NAD biosynthesis in Chania multitudinisentens RB-25

Genome GCF_000520015.2 (Gammaproteobacteria); 9 of 9 orthologous groups present.

- NadB, Aspartate oxidase (COG0029; EC 1.4.3.16): Z042_RS10520 (WP_024913198.1, 533 aa)
  L-aspartate + O2 = iminosuccinate + H2O2
- NadA, Quinolinate synthase (COG0379; EC 2.5.1.72): Z042_RS20660 (WP_024911564.1, 353 aa)
  iminosuccinate + dihydroxyacetone phosphate = quinolinate + phosphate + 2 H2O + H(+)
- NadC, Nicotinate-nucleotide pyrophosphorylase (COG0157; EC 2.4.2.19): Z042_RS22950 (WP_024910386.1, 296 aa)
  nicotinate beta-D-ribonucleotide + CO2 + diphosphate = quinolinate + 5-phospho-alpha-D-ribose 1-diphosphate + 2 H(+)
- PncB, Nicotinate phosphoribosyltransferase (COG1488; EC 6.3.4.21): Z042_RS18755 (WP_024911939.1, 401 aa)
  5-phospho-alpha-D-ribose 1-diphosphate + nicotinate + ATP + H2O = nicotinate beta-D-ribonucleotide + ADP + phosphate + diphosphate
- NadD, Nicotinate mononucleotide adenylyltransferase (COG1057; EC 2.7.7.18): Z042_RS21095 (WP_037406148.1, 211 aa)
  nicotinate beta-D-ribonucleotide + ATP + H(+) = deamido-NAD(+) + diphosphate
- NadE, NAD+ synthase (COG0171; EC 6.3.1.5): Z042_RS10655 (WP_024913172.1, 540 aa)
  deamido-NAD(+) + NH4(+) + ATP = AMP + diphosphate + NAD(+) + H(+)
- NadR, Nicotinamide mononucleotide adenylyltransferase (COG1056; EC 2.7.7.1): Z042_RS07530 (WP_024911235.1, 340 aa), Z042_RS23600 (WP_024912062.1, 421 aa)
  beta-nicotinamide D-ribonucleotide + ATP + H(+) = diphosphate + NAD(+)
- PncC, Nicotinamide mononucleotide deamidase (COG1546; EC 3.5.1.42): Z042_RS22560 (WP_024910463.1, 162 aa)
  beta-nicotinamide D-ribonucleotide + H2O = nicotinate beta-D-ribonucleotide + NH4(+)
- NadR3, Ribosylnicotinamide kinase (COG3172; EC 2.7.1.22): Z042_RS07530 (WP_024911235.1, 340 aa), Z042_RS23600 (WP_024912062.1, 421 aa)
  beta-nicotinamide D-riboside + ATP = beta-nicotinamide D-ribonucleotide + ADP + H(+)
